Cysteine biosynthesis in Caldicellulosiruptor saccharolyticus DSM 8903

Genome GCF_000016545.1 (Clostridia); 4 of 8 orthologous groups present.

- CysN, Sulfate adenylyltransferase large subunit (COG2895; EC 2.7.7.4): CSAC_RS08315 (WP_041722557.1, 564 aa)
  sulfate + ATP + H(+) = adenosine 5'-phosphosulfate + diphosphate
- CysH, Phosphoadenylyl sulfate (PAPS) reductase (COG0175; EC 1.8.4.8): CSAC_RS08310 (WP_011917167.1, 266 aa)
  [thioredoxin]-disulfide + sulfite + adenosine 3',5'-bisphosphate + 2 H(+) = [thioredoxin]-dithiol + 3'-phosphoadenylyl sulfate
- CysE, Serine acetyltransferase (COG1045; EC 2.3.1.30): CSAC_RS03570 (WP_011916275.1, 234 aa)
  L-serine + acetyl-CoA = O-acetyl-L-serine + CoA
- CysK, Cysteine synthase (COG0031; EC 2.5.1.47): CSAC_RS08770 (WP_011917257.1, 308 aa)
  O-acetyl-L-serine + hydrogen sulfide = L-cysteine + acetate
Not found in this genome: MET3 (COG2046), CysC (COG0529), CysJ (COG0369), CysI (COG0155)
